7-cyano-7-deazaguanine biosynthesis in Sodaliphilus pleomorphus

Class: Purine metabolism. Proteins placed by automatic annotation (unreviewed entries).

Member: 6-carboxytetrahydropterin synthase (EC 4.1.2.50). Genes: queD (FYJ29_03090, A0A6L5XB69)
  7,8-dihydroneopterin 3'-triphosphate + H2O = 6-carboxy-5,6,7,8-tetrahydropterin + triphosphate + acetaldehyde + 2 H(+) [RHEA:27966]
Member: 7-carboxy-7-deazaguanine synthase (EC 4.3.99.3). Genes: queE (FYJ29_03095, A0A6L5XCF9)
  6-carboxy-5,6,7,8-tetrahydropterin + H(+) = 7-carboxy-7-carbaguanine + NH4(+) [RHEA:27974]
Member: 7-cyano-7-deazaguanine synthase (EC 6.3.4.20). Genes: queC (FYJ29_03085, A0A6L5XD71)
  7-carboxy-7-carbaguanine + NH4(+) + 2 ATP = 7-cyano-7-carbaguanine + 2 AMP + 2 diphosphate + 2 H(+) [RHEA:27982]
